A KEGG organism pathway
Organism: Psittacula echo (Mauritius parakeet) (Eukaryotes > Animals > Birds > Psittaciformes)
Projected from a reference pathway through KEGG orthologs, so not all of it need apply to this organism.
Only part of this genome's gene assignments is listed here.

## Interactions and regulation (reference wiring, genes placed by orthology)
* Key: -> activation, -| inhibition, => induced expression, =| repressed expression, --- binding, -+- dissociation, ..> indirect effect, -/- lost interaction, ... state change.
* Calcium cation --- CALM2 group (CALM2, CALM1, CALML4, LOC308228960)
* SAG -| RHO/LOC308229140
* RHO/LOC308229140 --- 11-cis-Retinal
* Retinal --- RHO/LOC308229140

## Genes
* CALM2 (308220602): calmodulin [K02183]
* CALM1 (308220746): calmodulin [K02183]
* CALML4 (308225680): calmodulin [K02183]
* LOC308228960 (308228960): calmodulin [K02183]
* RHO (308225166): rhodopsin [K04250]
* LOC308229140 (308229140): rhodopsin [K04250]
* SLC24A1 (308225375): solute carrier family 24 (sodium/potassium/calcium exchanger), member 1 [K13749]
* PDE6B (308231820): rod cGMP-specific 3',5'-cyclic phosphodiesterase subunit beta [K13756; EC 3.1.4.35]
* SAG (308224110): S-arrestin [K19627]

This pathway is Phototransduction - Psittacula echo (Mauritius parakeet).
KEGG pathway pech04744
Class: Organismal Systems > Sensory system
